Organism: Xanthomarina spongicola. Proteins placed by automatic annotation (unreviewed entries).

Sub-pathway: UDP-alpha-D-glucuronate from UDP-alpha-D-glucose
Step 1 of 1: UDP-glucose 6-dehydrogenase (EC 1.1.1.22). Genes: LX78_00291 (A0A316DTS1)
  UDP-alpha-D-glucose + 2 NAD(+) + H2O = UDP-alpha-D-glucuronate + 2 NADH + 3 H(+) [RHEA:23596]

Pathway: UDP-alpha-D-glucuronate biosynthesis (nucleotide-sugar biosynthesis) in Xanthomarina spongicola.
